One subsystem of EMBL GEMs Lactobacillus mellis Hon2, a genome-scale metabolic model of Lactobacillus mellis Hon2: 79 reactions and 55 genes.
The model file names no subsystems; reactions are grouped by the subsystem or pathway that their identifiers have in BiGG, VMH, KEGG or MetaCyc, so a group may be only a fragment of its pathway.

1. Arbutin 6-phosphate glucohydrolase, EC 3.2.1.86
   Arbutin 6-phosphate + H2O → D-Glucose 6-phosphate + Hydroquinone  (cytosol)
   Genes: WP_045922127.1

2. Phosphoglucomutase, EC 5.4.2.5
   D-Glucose 1-phosphate ⇌ D-Glucose 6-phosphate  (cytosol)
   Genes: WP_045922261.1 or WP_045922983.1

3. Alpha,alpha-trehalose-phosphate synthase (UDP-forming), EC 2.4.1.15
   D-Glucose 6-phosphate + UDPglucose → H+ + Alpha,alpha'-Trehalose 6-phosphate + UDP  (cytosol)

4. Trehalose-6-phosphate hydrolase, EC 3.2.1.93
   H2O + Alpha,alpha'-Trehalose 6-phosphate → D-Glucose 6-phosphate + D-Glucose  (cytosol)
   Genes: WP_045923377.1

5. Xylose isomerase, EC 5.3.1.5
   D-Glucose ⇌ D-Fructose  (cytosol)
   Genes: WP_045923191.1

6. Adenosine hydrolase, EC 3.2.2.8
   Adenosine + H2O → Adenine + D-Ribose  (cytosol)
   Genes: WP_045921982.1

7. Ribokinase, EC 2.7.1.15
   ATP + D-Ribose → ADP + H+ + Alpha-D-Ribose 5-phosphate  (cytosol)
   Genes: WP_045922415.1

8. Phosphopentomutase, EC 5.4.2, 5.4.2.2, 5.4.2.7
   Alpha-D-Ribose 1-phosphate ⇌ Alpha-D-Ribose 5-phosphate  (cytosol)
   Genes: WP_045923447.1

9. Ribose 5-phosphate phosphatase
   H2O + Alpha-D-Ribose 5-phosphate → Phosphate + D-Ribose  (cytosol)
   Genes: WP_045922966.1

10. Alcohol dehydrogenase (butanol), EC 1.1.1, 1.1.1.-
   NAD+ + Butanol ⇌ Butanal + H+ + NADH  (cytosol)
   Genes: WP_052696334.1

11. Altronate hydrolase, EC 4.2.1.7
   D-Altronate → 2-Dehydro-3-deoxy-D-gluconate + H2O  (cytosol)
   Genes: WP_045922009.1

12. 2-dehydro-3-deoxygluconokinase, EC 2.7.1.45
   2-Dehydro-3-deoxy-D-gluconate + ATP → 2-Dehydro-3-deoxy-D-gluconate 6-phosphate + ADP + H+  (cytosol)
   Genes: WP_045923220.1

13. N-acetyl-D-mannosamine kinase, EC 2.7.1.60
   N-Acetyl-D-mannosamine + ATP → N-Acetyl-D-mannosamine 6-phosphate + ADP + H+  (cytosol)
   Genes: WP_045923020.1

14. N-acetylmannosamine 6-phosphate epimerase, EC 5.1.3.9
   N-Acetyl-D-mannosamine 6-phosphate ⇌ N-Acetyl-D-glucosamine 6-phosphate  (cytosol)

15. N-acetylglucosamine-6-phosphate deacetylase, EC 3.5.1.25
   N-Acetyl-D-glucosamine 6-phosphate + H2O → Acetate + D-Glucosamine 6-phosphate  (cytosol)
   Genes: WP_045922044.1

16. Glucosamine-6-phosphate deaminase, EC 3.5.99.6
   D-Glucosamine 6-phosphate + H2O → D-Fructose 6-phosphate + Ammonium  (cytosol)
   Genes: WP_045923395.1

17. D-fructose 6-phosphate phosphatase
   D-Fructose 6-phosphate + H2O → D-Fructose + Phosphate  (cytosol)
   Genes: WP_045922966.1

18. Mannose-6-phosphate isomerase, EC 5.3.1.8
   D-Mannose 6-phosphate ⇌ D-Fructose 6-phosphate  (cytosol)
   Genes: WP_045922326.1

19. L-fucose isomerase, EC 5.3.1.3
   D Arabinose ⇌ D-Ribulose  (cytosol)
   Genes: WP_045922332.1

20. L-arabinose isomerase, EC 5.3.1.4
   L-Arabinose ⇌ L-Ribulose  (cytosol)
   Genes: WP_045922081.1

21. L-ribulokinase (L-ribulose), EC 2.7.1.16
   ATP + L-Ribulose → ADP + H+ + L-Ribulose 5-phosphate  (cytosol)
   Genes: WP_045922079.1

22. L-ribulose-phosphate 4-epimerase, EC 5.1.3.4
   L-Ribulose 5-phosphate ⇌ D-Xylulose 5-phosphate  (cytosol)
   Genes: WP_045922080.1 or WP_045922093.1

23. 6-phospho-beta-glucosidase
   H2O + 6pgg c → D-Glucose 6-phosphate + D-Glucose  (cytosol)
   Genes: WP_045922127.1

24. Cytidine hydrolase, EC 3.2.2.8
   Cytidine + H2O → Cytosine + D-Ribose  (cytosol)
   Genes: WP_045921982.1

25. Deoxyribokinase, EC 2.7.1.15
   ATP + Deoxyribose → 2-Deoxy-D-ribose 5-phosphate + ADP + H+  (cytosol)
   Genes: WP_045922415.1

26. Deoxyribose-phosphate aldolase, EC 4.1.2.4
   2-Deoxy-D-ribose 5-phosphate → Acetaldehyde + Glyceraldehyde 3-phosphate  (cytosol)
   Genes: WP_045923446.1

27. Tagatose-bisphosphate aldolase, EC 4.1.2.40
   D-Tagatose 1,6-biphosphate ⇌ Dihydroxyacetone phosphate + Glyceraldehyde 3-phosphate  (cytosol)

28. Glycerol-3-phosphate dehydrogenase (NADP), EC 1.1.1.94
   Glycerol 3-phosphate + NADP+ ⇌ Dihydroxyacetone phosphate + H+ + NADPH  (cytosol)
   Genes: WP_045922297.1

29. Rhamnulose-1-phosphate aldolase, EC 4.1.2.19
   L-Rhamnulose 1-phosphate ⇌ Dihydroxyacetone phosphate + L-Lactaldehyde  (cytosol)
   Genes: WP_045923224.1

30. Lactaldehyde dehydrogenase, EC 1.2.1.22
   H2O + L-Lactaldehyde + NAD+ → 2 H+ + L-Lactate + NADH  (cytosol)

31. Phosphopentomutase 2 (deoxyribose), EC 5.4.2.7
   2-Deoxy-D-ribose 1-phosphate ⇌ 2-Deoxy-D-ribose 5-phosphate  (cytosol)
   Genes: WP_045923447.1

32. Beta-fructofuranosidase, EC 3.2.1.26
   H2O + Sucrose 6-phosphate → D-Fructose + D-Glucose 6-phosphate  (cytosol)
   Genes: WP_045922045.1 or WP_045923251.1

33. Fructose-1-phosphate kinase, EC 2.7.1.56
   ATP + D-Fructose 1-phosphate → ADP + D-Fructose 1,6-bisphosphate + H+  (cytosol)
   Genes: WP_045922838.1

34. Glycerol-3-phosphatase, EC 3.1.3.21
   Glycerol 3-phosphate + H2O → Glycerol + Phosphate  (cytosol)
   Genes: WP_045922966.1

35. Glycerol dehydrogenase, EC 1.1.1.6
   Glycerol + NAD+ → Dihydroxyacetone + H+ + NADH  (cytosol)
   Genes: WP_045922058.1

36. A-galactosidase (melibiose), EC 3.2.1.22
   H2O + Melibiose → D-Galactose + D-Glucose  (cytosol)
   Genes: WP_045922036.1 or WP_052696329.1

37. Galactokinase, EC 2.7.1.6
   ATP + D-Galactose ⇌ ADP + Alpha-D-Galactose 1-phosphate + H+  (cytosol)
   Genes: WP_045923372.1

38. UDPglucose--hexose-1-phosphate uridylyltransferase, EC 2.7.7.12
   Alpha-D-Galactose 1-phosphate + UDPglucose ⇌ D-Glucose 1-phosphate + UDPgalactose  (cytosol)
   Genes: WP_045923354.1

39. UDPglucose 4-epimerase, EC 5.1.3.2
   UDPglucose ⇌ UDPgalactose  (cytosol)
   Genes: WP_045923144.1

40. Galactitol-1-phosphate dehydrogenase, EC 1.1.1.251, 1.1.1.
   Galactitol 1-phosphate + NAD+ ⇌ H+ + NADH + D-Tagatose 6-phosphate  (cytosol)

41. Phosphofructokinase, EC 2.7.1.56
   ATP + D-Tagatose 6-phosphate → ADP + H+ + D-Tagatose 1,6-biphosphate  (cytosol)
   Genes: WP_045922830.1

42. Glucuronate isomerase (D-glucuronate), EC 5.3.1.12
   D-Glucuronate ⇌ D-Fructuronate  (cytosol)
   Genes: WP_045922007.1 or WP_045922034.1

43. Mannonate oxidoreductase, EC 1.1.1.57
   D-Mannonate + NAD+ ⇌ D-Fructuronate + H+ + NADH  (cytosol)
   Genes: WP_045922032.1

44. Glucuronate isomerase (D-galacturonate), EC 5.3.1.12
   D-Galacturonate ⇌ D-Tagaturonate  (cytosol)
   Genes: WP_045922007.1 or WP_045922034.1

45. Tagaturonate reductase, EC 1.1.1.58
   D-Altronate + NAD+ ⇌ H+ + NADH + D-Tagaturonate  (cytosol)
   Genes: WP_045922008.1

46. Hydroxypyruvate isomerase, EC 5.3.1.22
   Hydroxypyruvate ⇌ 2-Hydroxy-3-oxopropanoate  (cytosol)

47. Tartronate semialdehyde reductase, EC 1.1.1.60
   2-Hydroxy-3-oxopropanoate + H+ + NADH ⇌ (R)-Glycerate + NAD+  (cytosol)

48. Hydroxypyruvate reductase (NADH), EC 1.1.1.81
   H+ + Hydroxypyruvate + NADH → (R)-Glycerate + NAD+  (cytosol)
   Genes: WP_045922089.1

49. Ketoinositol reductase
   Myo-Inositol + NADP+ ⇌ H+ + NADPH + 2-Inosose  (cytosol)
   Genes: WP_045922645.1 or WP_045922651.1

50. Lyxose isomerase, EC 5.3.1.-
   L-Lyxose → L-Xylulose  (cytosol)
   Genes: WP_045923225.1

51. L-xylulokinase, EC 2.7.1.53
   ATP + L-Xylulose → ADP + H+ + L-Xylulose 5-phosphate  (cytosol)
   Genes: WP_045922091.1

52. L-xylulose 5-phosphate 3-epimerase, EC 5.1.3.22
   L-Xylulose 5-phosphate → L-Ribulose 5-phosphate  (cytosol)
   Genes: WP_045922092.1

53. Methylisocitrate lyase, EC 4.1.3.30
   Methylisocitrate ⇌ Pyruvate + Succinate  (cytosol)

54. D-mannonate hydrolyase, EC 4.2.1.8
   D-Mannonate → 2-Dehydro-3-deoxy-D-gluconate + H2O  (cytosol)
   Genes: WP_045922033.1

55. 2-oxopent-4-enoate hydratase, EC 4.2.1.80
   H2O + 2-Oxopent-4-enoate → 4-Hydroxy-2-oxopentanoate  (cytosol)
   Genes: WP_045922287.1

56. 4-hydroxy-2-oxopentanoate aldolase, EC 4.1.3.39
   4-Hydroxy-2-oxopentanoate → Acetaldehyde + Pyruvate  (cytosol)

57. Phosphoglycolate phosphatase, EC 3.1.3.18
   2-Phosphoglycolate + H2O → Glycolate + Phosphate  (cytosol)
   Genes: WP_045922053.1 or WP_045922261.1 or WP_045922562.1

58. Phosphomannomutase, EC 5.4.2.8
   D-Mannose 1-phosphate ⇌ D-Mannose 6-phosphate  (cytosol)
   Genes: WP_045923017.1

59. Mannose 6-phosphate phosphatase
   H2O + D-Mannose 6-phosphate → D-Mannose + Phosphate  (cytosol)
   Genes: WP_045922365.1 or WP_045922966.1

60. Hexokinase (D-mannose:ATP), EC 2.7.1.7
   ATP + D-Mannose → ADP + H+ + D-Mannose 6-phosphate  (cytosol)

61. L-rhamnose isomerase, EC 5.3.1.14
   L-Rhamnose ⇌ L-Rhamnulose  (cytosol)
   Genes: WP_045923225.1

62. Rhamnulokinase, EC 2.7.1.5
   ATP + L-Rhamnulose → ADP + H+ + L-Rhamnulose 1-phosphate  (cytosol)
   Genes: WP_045923227.1

63. Sucrose hydrolyzing enzyme, EC 3.2.1.48
   H2O + Sucrose → D-Fructose + D-Glucose  (cytosol)
   Genes: WP_045922045.1 or WP_045923251.1

64. Uridine hydrolase, EC 3.2.2.3
   H2O + Uridine → D-Ribose + Uracil  (cytosol)
   Genes: WP_045921982.1

65. Xylose isomerase, EC 5.3.1.5
   D-Xylose ⇌ D-Xylulose  (cytosol)
   Genes: WP_045923191.1

66. Xylulokinase, EC 2.7.1.17
   ATP + D-Xylulose → ADP + H+ + D-Xylulose 5-phosphate  (cytosol)
   Genes: WP_045923192.1 or WP_052696310.1

67. Acetate-CoA ligase (ADP-forming), EC 6.2.1.13
   ATP + CoA + Propionate (n-C3:0) → ADP + Phosphate + Propanoyl-CoA  (cytosol)

68. 2-methylcitrate synthase, EC 2.3.3.5
   H2O + Oxaloacetate + Propanoyl-CoA → 2-Methylcitrate + CoA + H+  (cytosol)

69. Phosphate acetyltransferase, EC 2.3.1.8
   Phosphate + Propanoyl-CoA → CoA + Propanoyl phosphate  (cytosol)
   Genes: WP_045922989.1

70. Propionate kinase, EC 2.7.2.15
   ADP + Propanoyl phosphate ⇌ ATP + Propionate (n-C3:0)  (cytosol)
   Genes: WP_045923393.1

71. Amylomaltase (maltotriose), EC 2.4.1.25
   Maltose + Maltotriose → D-Glucose + Maltotetraose  (cytosol)

72. Amylomaltase (maltotetraose), EC 2.4.1.25
   Maltose + Maltotetraose → D-Glucose + Maltopentaose  (cytosol)

73. Amylomaltase (maltopentaose), EC 2.4.1.25
   Maltose + Maltopentaose → D-Glucose + Maltohexaose  (cytosol)

74. Amylomaltase (maltohexaose), EC 2.4.1.25
   Maltose + Maltohexaose → D-Glucose + Maltoheptaose  (cytosol)

75. Maltodextrin glucosidase (maltoheptaose), EC 3.2.1.20
   H2O + Maltoheptaose → D-Glucose + Maltohexaose  (cytosol)
   Genes: WP_045922036.1

76. Maltodextrin glucosidase (maltohexaose), EC 3.2.1.20
   H2O + Maltohexaose → D-Glucose + Maltopentaose  (cytosol)
   Genes: WP_045922036.1

77. Maltodextrin glucosidase (maltopentaose), EC 3.2.1.74
   H2O + Maltopentaose → D-Glucose + Maltotetraose  (cytosol)
   Genes: WP_045922036.1

78. Maltodextrin glucosidase (maltotetraose)
   H2O + Maltotetraose → D-Glucose + Maltotriose  (cytosol)
   Genes: WP_045922036.1

79. Maltodextrin glucosidase (maltotriose), EC 3.2.1.20
   H2O + Maltotriose → D-Glucose + Maltose  (cytosol)
   Genes: WP_045922036.1

Genes: WP_045922127.1, WP_045921982.1, WP_045922044.1, WP_052696334.1, WP_045922009.1, WP_045923020.1, WP_045922332.1, WP_045922081.1, WP_045923220.1, WP_045922415.1, WP_045923446.1, WP_045922966.1, WP_045922045.1, WP_045923251.1, WP_045922838.1, WP_045922297.1, WP_045923395.1, WP_045923372.1, WP_045922036.1, WP_052696329.1, WP_045922058.1, WP_045922007.1, WP_045922034.1, WP_045922089.1, WP_045922645.1, WP_045922651.1, WP_045923225.1, WP_045922326.1, WP_045922032.1, WP_045922365.1, WP_045922033.1, WP_045922287.1, WP_045922830.1, WP_045922053.1, WP_045922261.1, WP_045922562.1, WP_045922983.1, WP_045923017.1, WP_045923393.1, WP_045923447.1, WP_045922989.1, WP_045922079.1, WP_045922080.1, WP_045922093.1, WP_045923227.1, WP_045923224.1, WP_045922008.1, WP_045923377.1, WP_045923144.1, WP_045923354.1, WP_045922092.1, WP_045923191.1, WP_045923192.1, WP_052696310.1, WP_045922091.1

Subsystem: Alternate Carbon Metabolism